# Protein homeostasis > ubiquitin-proteasome system > ubiquitin-fold protein deconjugation > ubiquitin deconjugation > UBP deubiquitinase activities > deubiquitinase (UBP15-21)

Organism: Spirodela polyrhiza
Source: MapMan bin assignment (MapMan store resource 545)

Genes assigned to this bin (2):
- spipo12g0052300
- spipo20g0020200

Identifier: 19.2.3.1.1.6
Parent bin: Protein homeostasis > ubiquitin-proteasome system > ubiquitin-fold protein deconjugation > ubiquitin deconjugation > UBP deubiquitinase activities
